Hymenobacter sp. DG25B
======================

Carbohydrate-active enzymes of this genome, by CAZy family (locus or protein name [GenBank protein]).
Taxonomy ID: 1385664
Lineage: cellular organisms; Bacteria; Pseudomonadati; FCB group; Bacteroidota/Chlorobiota group; Bacteroidota; Cytophagia; Cytophagales; Hymenobacteraceae; Hymenobacter; unclassified Hymenobacter
Glycoside Hydrolases (GH) in 47 proteins; GlycosylTransferases (GT) in 53 proteins; Carbohydrate Esterases (CE) in 4 proteins; Carbohydrate-Binding Modules (CBM) in 16 proteins

GH1 (4): PK28_00715 [AIZ62575.1]; PK28_00850 [AIZ62593.1]; PK28_07650 [AIZ63597.1]; PK28_17965 (fragment) [AIZ65510.1]
GH2 (2): PK28_10745 [AIZ64058.1]; PK28_17475 [AIZ65458.1]
GH3 (3): PK28_05895 [AIZ63345.1]; PK28_13370 [AIZ64420.1]; PK28_04950 [AIZ65021.1]
GH5 (1): PK28_16840 [AIZ65347.1]
GH13 (8): PK28_04785 [AIZ63177.1]; PK28_13495 [AIZ64433.1]; PK28_01450 [AIZ64931.1]; PK28_16715 [AIZ65334.1]; PK28_17550 [AIZ65467.1]; PK28_00830 [AIZ62591.1]; PK28_01430 [AIZ62673.1]; PK28_15425 [AIZ64712.1]
GH15 (1): PK28_11445 [AIZ64151.1]
GH16 (1): PK28_13060 [AIZ64380.1]
GH20 (1): PK28_13780 [AIZ65249.1]
GH23+CBM50+CBM50+CBM50+CBM50 (1): PK28_14505 [AIZ64582.1]
GH26+GH26 (1): PK28_10815 [AIZ64066.1]
GH27+CBM51 (1): PK28_16745 [AIZ65440.1]
GH30 (1): PK28_07220 [AIZ65080.1]
GH31 (1): PK28_13435 [AIZ65240.1]
GH32 (1): PK28_17855 [AIZ65496.1]
GH43 (5): PK28_16740 [AIZ65337.1]; PK28_16845 [AIZ65348.1]; PK28_16780 [AIZ65441.1]; PK28_16815 [AIZ65444.1]; PK28_04955 [AIZ63199.1]
GH43+CBM91 (1): PK28_16850 [AIZ65445.1]
GH65 (1): PK28_01440 [AIZ62675.1]
GH92 (2): PK28_06645 [AIZ63447.1]; PK28_06655 [AIZ63449.1]
GH97 (2): PK28_12565 [AIZ64308.1]; PK28_17675 [AIZ65522.1]
GH127 (1): PK28_16735 [AIZ65336.1]
GH144 (1): PK28_04960 [AIZ63200.1]
GH158 (2): PK28_09525 [AIZ63866.1]; PK28_06665 [AIZ65066.1]
GH171 (1): PK28_12015 [AIZ65207.1]
GHnc (1): PK28_11510 [AIZ64160.1]
GT2 (17): PK28_02615 [AIZ62851.1]; PK28_02620 [AIZ62852.1]; PK28_04320 [AIZ63107.1]; PK28_06470 [AIZ63425.1]; PK28_07720 [AIZ63607.1]; PK28_08390 [AIZ63709.1]; PK28_09375 [AIZ63850.1]; PK28_10315 [AIZ63982.1]; PK28_10985 [AIZ64089.1]; PK28_13145 [AIZ64392.1]; PK28_15765 [AIZ64769.1]; PK28_01420 [AIZ64930.1]; PK28_07805 [AIZ65094.1]; PK28_10160 [AIZ65157.1]; PK28_13175 [AIZ65234.1]; PK28_02665 [AIZ62860.1]; PK28_05830 (fragment) [AIZ63334.1]
GT4 (11): PK28_01035 [AIZ62616.1]; PK28_03910 [AIZ63051.1]; PK28_05765 [AIZ63326.1]; PK28_05890 [AIZ63344.1]; PK28_07845 [AIZ63625.1]; PK28_13170 [AIZ64395.1]; PK28_16295 [AIZ64842.1]; PK28_16540 [AIZ64873.1]; PK28_08500 [AIZ65113.1]; PK28_07735 [AIZ63609.1]; PK28_15390 (fragment) [AIZ65294.1]
GT5 (1): PK28_02075 (fragment) [AIZ62770.1]
GT9 (1): PK28_15760 [AIZ64768.1]
GT11 (1): PK28_07715 [AIZ63606.1]
GT19 (1): PK28_13275 [AIZ64405.1]
GT20 (1): PK28_11435 [AIZ65190.1]
GT25 (1): PK28_05775 [AIZ63328.1]
GT26 (1): PK28_07660 [AIZ63599.1]
GT28 (1): PK28_06900 (probable fragment) [AIZ65073.1]
GT30 (1): PK28_08990 [AIZ63793.1]
GT35 (1): PK28_01460 [AIZ62677.1]
GT51 (4): PK28_09825 [AIZ65149.1]; PK28_05260 [AIZ63243.1]; PK28_03370 [AIZ64975.1]; PK28_14395 [AIZ65266.1]
GT119 (2): PK28_04370 [AIZ63116.1]; PK28_06895 [AIZ63486.1]
GT121 (2): PK28_15755 [AIZ64767.1]; PK28_15615 [AIZ64745.1]
GTnc (7): PK28_05520 [AIZ63286.1]; PK28_10900 [AIZ64078.1]; PK28_09730 [AIZ65146.1]; PK28_08470 [AIZ63720.1]; PK28_10350 [AIZ63989.1]; PK28_13440 [AIZ64428.1]; PK28_11655 (fragment) [AIZ65196.1]
CE4 (1): PK28_07850 [AIZ65096.1]
CE11 (1): PK28_09210 [AIZ63827.1]
CE14 (1): PK28_09970 [AIZ65153.1]
CE20 (1): PK28_17725 [AIZ65482.1]
CBM13 (2): PK28_13565 [AIZ64443.1]; PK28_06720 [AIZ63460.1]
CBM20+CBM20+GH77 (1): PK28_00900 [AIZ62598.1]
CBM35 (1): PK28_05355 [AIZ65032.1]
CBM48+GH13 (2): PK28_13450 [AIZ65242.1]; PK28_12975 [AIZ64371.1]
CBM50 (2): PK28_16085 [AIZ64815.1]; PK28_09965 [AIZ65152.1]
CBM50+CBM50 (1): PK28_11395 [AIZ64145.1]
CBM102+CBM102 (1): PK28_13055 [AIZ64379.1]
CBMnc (1): PK28_13065 [AIZ65232.1]
CBMnc+CBM103 (1): PK28_13075 [AIZ64381.1]